D-alanine biosynthesis in Polymorphospora rubra

Class: Amino-acid biosynthesis. Proteins placed by automatic annotation (unreviewed entries).

Sub-pathway: D-alanine from L-alanine
Step 1 of 1: alanine racemase (EC 5.1.1.1). Genes: alr (Prubr_15380, A0A810MTJ7)
  L-alanine = D-alanine [RHEA:20249]
